# Cell wall organisation > sporopollenin > biosynthesis > long-chain fatty acid hydroxylase

Organism: Cenchrus purpureus
Source: MapMan bin assignment (PLAZA 5.0)

Genes assigned to this bin (2):
- GWHGAORA026361
- GWHGAORA054634

Identifier: 21.8.1.8
Parent bin: Cell wall organisation > sporopollenin > biosynthesis
